EMBL GEMs Nocardioides exalbidus DSM 22017: Cofactor and Prosthetic Group Biosynthesis
Organism: Nocardioides exalbidus DSM 22017
108 reactions and 104 genes.
The model file names no subsystems; reactions are grouped by the subsystem or pathway that their identifiers have in BiGG, VMH, KEGG or MetaCyc, so a group may be only a fragment of its pathway.

1. 4-amino-4-deoxychorismate synthase, EC 2.6.1.85
   Chorismate + L-Glutamine -> 4-amino-4-deoxychorismate + L-Glutamate  (cytosol)
   Genes: WP_090968292.1 and WP_090968293.1

2. 4-aminobenzoate synthase, EC 4.1.3.38
   4-amino-4-deoxychorismate -> 4-Aminobenzoate + H+ + Pyruvate  (cytosol)

3. Dihydropteroate synthase, EC 2.5.1.15
   4-Aminobenzoate + 6-hydroxymethyl-dihydropterin pyrophosphate -> Dihydropteroate + Diphosphate  (cytosol)
   Genes: WP_090968009.1 or WP_090972562.1

4. Dihydrofolate synthase, EC 6.3.2.17
   ATP + Dihydropteroate + L-Glutamate -> ADP + 7,8-Dihydrofolate + H+ + Phosphate  (cytosol)
   Genes: WP_090967398.1

5. Dihydrofolate reductase, EC 1.5.1.3
   7,8-Dihydrofolate + H+ + Nicotinamide adenine dinucleotide phosphate - reduced <-> Nicotinamide adenine dinucleotide phosphate + 5,6,7,8-Tetrahydrofolate  (cytosol)
   Genes: WP_090968786.1 or WP_090970407.1

6. 1-deoxy-D-xylulose 5-phosphate synthase, EC 2.2.1.7
   Glyceraldehyde 3-phosphate + H+ + Pyruvate -> CO2 + 1-deoxy-D-xylulose 5-phosphate  (cytosol)
   Genes: WP_090970729.1

7. 1-deoxy-D-xylulose reductoisomerase, EC 1.1.1.267
   1-deoxy-D-xylulose 5-phosphate + H+ + Nicotinamide adenine dinucleotide phosphate - reduced -> 2-C-methyl-D-erythritol 4-phosphate + Nicotinamide adenine dinucleotide phosphate  (cytosol)
   Genes: WP_090971977.1

8. 2-C-methyl-D-erythritol 4-phosphate cytidylyltransferase, EC 2.7.7.60
   2-C-methyl-D-erythritol 4-phosphate + CTP + H+ -> 4-(cytidine 5'-diphospho)-2-C-methyl-D-erythritol + Diphosphate  (cytosol)
   Genes: WP_090972607.1

9. 4-(cytidine 5'-diphospho)-2-C-methyl-D-erythritol kinase, EC 2.7.1.148
   4-(cytidine 5'-diphospho)-2-C-methyl-D-erythritol + ATP -> 2-phospho-4-(cytidine 5'-diphospho)-2-C-methyl-D-erythritol + ADP + H+  (cytosol)
   Genes: WP_090972274.1

10. 2-C-methyl-D-erythritol 2,4-cyclodiphosphate synthase, EC 4.6.1.12
   2-phospho-4-(cytidine 5'-diphospho)-2-C-methyl-D-erythritol -> 2-C-methyl-D-erythritol 2,4-cyclodiphosphate + CMP  (cytosol)
   Genes: WP_090972613.1

11. 2C-methyl-D-erythritol 2,4 cyclodiphosphate dehydratase
   2-C-methyl-D-erythritol 2,4-cyclodiphosphate + Nicotinamide adenine dinucleotide - reduced -> 1-hydroxy-2-methyl-2-(E)-butenyl 4-diphosphate + H2O + Nicotinamide adenine dinucleotide  (cytosol)
   Genes: WP_090971973.1

12. 1-hydroxy-2-methyl-2-(E)-butenyl 4-diphosphate reductase (dmpp), EC 1.17.1.2
   H+ + 1-hydroxy-2-methyl-2-(E)-butenyl 4-diphosphate + Nicotinamide adenine dinucleotide - reduced -> Dimethylallyl diphosphate + H2O + Nicotinamide adenine dinucleotide  (cytosol)
   Genes: WP_090967615.1 or WP_090970616.1

13. Dimethylallyltranstransferase, EC 2.5.1.1
   Dimethylallyl diphosphate + Isopentenyl diphosphate -> Geranyl diphosphate + Diphosphate  (cytosol)
   Genes: WP_090969068.1 or WP_090970325.1 or WP_090971597.1 or WP_090971725.1

14. Geranyltranstransferase, EC 2.5.1.10
   Geranyl diphosphate + Isopentenyl diphosphate -> Farnesyl diphosphate + Diphosphate  (cytosol)
   Genes: WP_090967647.1 or WP_090969068.1 or WP_090971597.1 or WP_090971725.1

15. Octaprenyl pyrophosphate synthase, EC 2.5.1.90
   Farnesyl diphosphate + 5 Isopentenyl diphosphate -> All-trans-Octaprenyl diphosphate + 5 Diphosphate  (cytosol)
   Genes: WP_090969068.1

16. 1,4-dihydroxy-2-naphthoate octaprenyltransferase
   1,4-Dihydroxy-2-naphthoate + All-trans-Octaprenyl diphosphate -> 2-Demethylmenaquinone 8 + CO2 + H+ + Diphosphate  (cytosol)
   Genes: WP_090969041.1

17. Isopentenyl-diphosphate D-isomerase, EC 5.3.3.2
   Isopentenyl diphosphate <-> Dimethylallyl diphosphate  (cytosol)
   Genes: WP_090971612.1 or WP_090972908.1

18. 1-hydroxy-2-methyl-2-(E)-butenyl 4-diphosphate reductase (ipdp), EC 1.17.1.2
   H+ + 1-hydroxy-2-methyl-2-(E)-butenyl 4-diphosphate + Nicotinamide adenine dinucleotide - reduced -> H2O + Isopentenyl diphosphate + Nicotinamide adenine dinucleotide  (cytosol)
   Genes: WP_090967615.1 or WP_090970616.1

19. Gamma-glutamylcysteine synthetase, EC 6.3.2.2
   ATP + L-Cysteine + L-Glutamate -> ADP + Gamma-L-Glutamyl-L-cysteine + H+ + Phosphate  (cytosol)
   Genes: WP_090967363.1

20. Glutathione synthetase, EC 6.3.2.3
   ATP + Gamma-L-Glutamyl-L-cysteine + Glycine -> ADP + Reduced glutathione + H+ + Phosphate  (cytosol)
   Genes: WP_090972474.1

21. Glutathione oxidoreductase, EC 1.8.1.7
   Oxidized glutathione + H+ + Nicotinamide adenine dinucleotide phosphate - reduced <-> 2 Reduced glutathione + Nicotinamide adenine dinucleotide phosphate  (cytosol)

22. Glutamyl-tRNA synthetase, EC 6.1.1.24
   ATP + L-Glutamate + TRNA (Glu) -> AMP + L-Glutamyl-tRNA(Glu) + Diphosphate  (cytosol)

23. Glutamyl-tRNA reductase, EC 1.2.1.70
   L-Glutamyl-tRNA(Glu) + H+ + Nicotinamide adenine dinucleotide phosphate - reduced -> L-Glutamate 1-semialdehyde + Nicotinamide adenine dinucleotide phosphate + TRNA (Glu)  (cytosol)
   Genes: WP_090969030.1

24. Glutamate-1-semialdehyde aminotransferase, EC 5.4.3.8
   L-Glutamate 1-semialdehyde <-> 5-Amino-4-oxopentanoate  (cytosol)
   Genes: WP_090969034.1 or WP_090969245.1

25. Porphobilinogen synthase, EC 4.2.1.24
   2 5-Amino-4-oxopentanoate -> H+ + 2 H2O + Porphobilinogen  (cytosol)
   Genes: WP_090969032.1

26. Hydroxymethylbilane synthase, EC 4.3.1.8
   H2O + 4 Porphobilinogen -> Hydroxymethylbilane + 4 Ammonium  (cytosol)
   Genes: WP_090972574.1

27. Uroporphyrinogen-III synthase, EC 4.2.1.75
   Hydroxymethylbilane -> H2O + Uroporphyrinogen III  (cytosol)
   Genes: WP_090969031.1

28. Uroporphyrinogen methyltransferase, EC 2.1.1.107
   2 S-Adenosyl-L-methionine + Uroporphyrinogen III -> 2 S-Adenosyl-L-homocysteine + Dihydrosirohydrochlorin + H+  (cytosol)
   Genes: WP_090971257.1 or WP_090972275.1

29. Sirohydrochlorin dehydrogenase (NAD), EC 1.3.1.76
   Dihydrosirohydrochlorin + Nicotinamide adenine dinucleotide -> H+ + Nicotinamide adenine dinucleotide - reduced + Sirohydrochlorin  (cytosol)
   Genes: WP_090971257.1 or WP_090972275.1

30. Sirohydrochlorin ferrochelatase, EC 4.99.1.4
   Fe2+ + Sirohydrochlorin -> 3 H+ + Siroheme  (cytosol)
   Genes: WP_090971257.1 or WP_090972275.1

31. SHCHD3
   Dihydrosirohydrochlorin + Nicotinamide adenine dinucleotide -> H+ + Nicotinamide adenine dinucleotide - reduced + Sirohydrochlorin 2  (cytosol)
   Genes: WP_090971257.1

32. Uroporphyrinogen decarboxylase (uroporphyrinogen III), EC 4.1.1.37
   4 H+ + Uroporphyrinogen III -> 4 CO2 + Coproporphyrinogen III  (cytosol)
   Genes: WP_090967781.1

33. Coproporphyrinogen oxidase (O2 required), EC 1.3.3.3
   Coproporphyrinogen III + 2 H+ + O2 -> 2 CO2 + 2 H2O + Protoporphyrinogen IX  (cytosol)
   Genes: WP_090969922.1

34. Protoporphyrinogen oxidase (aerobic), EC 1.3.3.4
   1.5 O2 + Protoporphyrinogen IX -> 3 H2O + Protoporphyrin  (cytosol)
   Genes: WP_090967772.1

35. Ferrochelatase, EC 4.99.1.1
   Fe2+ + Protoporphyrin -> 2 H+ + Protoheme  (cytosol)
   Genes: WP_090970698.1

36. O-Phospho-4-hydroxy-L-threonine:2-oxoglutarate aminotransferase, EC 2.6.1.52
   L-Glutamate + 2-Oxo-3-hydroxy-4-phosphobutanoate <-> 2-Oxoglutarate + O-Phospho-4-hydroxy-L-threonine  (cytosol)
   Genes: WP_090967970.1

37. 2-oxoglutarate decarboxylase, EC 4.1.1.71
   2-Oxoglutarate + H+ + Thiamine diphosphate -> CO2 + Succinate semialdehyde-thiamin diphosphate anion  (cytosol)
   Genes: WP_090969051.1

38. 2-succinyl-6-hydroxy-2,4-cyclohexadiene 1-carboxylate synthase
   Isochorismate + Succinate semialdehyde-thiamin diphosphate anion -> 2-Succinyl-6-hydroxy-2,4-cyclohexadiene-1-carboxylate + Pyruvate + Thiamine diphosphate  (cytosol)
   Genes: WP_090969051.1

39. O-succinylbenzoate-CoA synthase, EC 4.2.1.113
   2-Succinyl-6-hydroxy-2,4-cyclohexadiene-1-carboxylate -> H2O + O-Succinylbenzoate  (cytosol)
   Genes: WP_090969050.1 or WP_090971197.1

40. O-succinylbenzoate-CoA ligase, EC 6.2.1.26
   ATP + Coenzyme A + O-Succinylbenzoate -> AMP + Diphosphate + O-Succinylbenzoyl-CoA  (cytosol)
   Genes: WP_090969049.1 or WP_090970074.1

41. Naphthoate synthase, EC 4.1.3.36
   O-Succinylbenzoyl-CoA -> Coenzyme A + 1,4-Dihydroxy-2-naphthoate  (cytosol)
   Genes: WP_090968379.1

42. 4-Hydroxy-L-threonine synthase, EC 4.2.3.1
   H2O + O-Phospho-4-hydroxy-L-threonine -> 4-Hydroxy-L-threonine + Phosphate  (cytosol)
   Genes: WP_090972770.1

43. 4-Hydroxy-L-threonine kinase, EC 2.7.1
   4-Hydroxy-L-threonine + ATP -> ADP + H+ + O-Phospho-4-hydroxy-L-threonine  (cytosol)

44. S-adenosylmethione:2-demthylmenaquinole methyltransferase (menaquinone 8), EC 2.1.1.163
   2-Demethylmenaquinol 8 + S-Adenosyl-L-methionine -> S-Adenosyl-L-homocysteine + H+ + Menaquinol 8  (cytosol)
   Genes: WP_090967643.1 or WP_090968965.1

45. Aspartate 1-decarboxylase, EC 4.1.1.15
   L-Aspartate + H+ -> Beta-Alanine + CO2  (cytosol)
   Genes: WP_090968268.1 or WP_090968990.1

46. Pantothenate synthase, EC 6.3.2.1
   Beta-Alanine + ATP + (R)-Pantoate -> AMP + H+ + (R)-Pantothenate + Diphosphate  (cytosol)
   Genes: WP_090968989.1 or WP_090971086.1

47. Pantothenate kinase, EC 2.7.1.33
   ATP + (R)-Pantothenate -> D-4'-Phosphopantothenate + ADP + H+  (cytosol)
   Genes: WP_090968991.1 or WP_090969324.1

48. Phosphopantothenate-cysteine ligase, EC 6.3.2.5
   D-4'-Phosphopantothenate + CTP + L-Cysteine -> N-((R)-4-Phosphopantothenoyl)-L-cysteine + CMP + H+ + Diphosphate  (cytosol)
   Genes: WP_090970796.1

49. Phosphopantothenoylcysteine decarboxylase, EC 4.1.1.36
   N-((R)-4-Phosphopantothenoyl)-L-cysteine + H+ -> CO2 + Pantetheine 4'-phosphate  (cytosol)
   Genes: WP_090970796.1

50. Pantetheine-phosphate adenylyltransferase, EC 2.7.7.3
   ATP + H+ + Pantetheine 4'-phosphate -> Dephospho-CoA + Diphosphate  (cytosol)
   Genes: WP_090972065.1

51. Dephospho-CoA kinase, EC 2.7.1.24
   ATP + Dephospho-CoA -> ADP + Coenzyme A + H+  (cytosol)
   Genes: WP_090970629.1

52. L-aspartate oxidase, EC 1.5.99
   L-Aspartate + Fumarate -> H+ + Iminoaspartate + Succinate  (cytosol)

53. Quinolinate synthase, EC 2.5.1.72
   Dihydroxyacetone phosphate + Iminoaspartate -> 2 H2O + Phosphate + Quinolinate  (cytosol)
   Genes: WP_090971864.1

54. Nicotinate-nucleotide diphosphorylase (carboxylating), EC 2.4.2.19
   2 H+ + 5-Phospho-alpha-D-ribose 1-diphosphate + Quinolinate -> CO2 + Nicotinate D-ribonucleotide + Diphosphate  (cytosol)

55. Cobinamide adenyltransferase, EC 2.5.1.17
   ATP + Cobinamide + H+ <-> Adenosyl cobinamide + Inorganic triphosphate  (cytosol)
   Genes: WP_090968177.1

56. Cob(I)alamin adenosyltransferase, EC 2.5.1.17
   ATP + Cob(I)alamin + H+ <-> Adenosylcobalamin + Inorganic triphosphate  (cytosol)
   Genes: WP_090968177.1

57. Cobinamide adenyltransferase
   ATP + Cobinamide + H2O -> Adenosyl cobinamide + Phosphate + Diphosphate  (cytosol)

58. Cob(I)alamin adenosyltransferase, EC 2.5.1.17
   ATP + Cob(I)alamin + H2O -> Adenosylcobalamin + Phosphate + Diphosphate  (cytosol)

59. Chorismate pyruvate lyase, EC 4.1.3.40
   Chorismate -> 4-Hydroxybenzoate + Pyruvate  (cytosol)
   Genes: WP_090968293.1

60. 3,4-Dihydroxy-2-butanone-4-phosphate synthase, EC 4.1.99.12
   D-Ribulose 5-phosphate -> 3,4-dihydroxy-2-butanone 4-phosphate + Formate + H+  (cytosol)

61. Riboflavin synthase, EC 2.5.1.78
   4-(1-D-Ribitylamino)-5-aminouracil + 3,4-dihydroxy-2-butanone 4-phosphate -> 6,7-Dimethyl-8-(1-D-ribityl)lumazine + 2 H2O + Phosphate  (cytosol)
   Genes: WP_090971182.1 and WP_090971189.1

62. Riboflavin synthase, EC 2.5.1.9
   2 6,7-Dimethyl-8-(1-D-ribityl)lumazine -> 4-(1-D-Ribitylamino)-5-aminouracil + Riboflavin  (cytosol)
   Genes: WP_090971182.1 and WP_090971189.1

63. Riboflavin kinase, EC 2.7.1.26
   ATP + Riboflavin -> ADP + FMN + H+  (cytosol)
   Genes: WP_090971930.1 or WP_090972920.1

64. FMN adenylyltransferase, EC 2.7.7.2
   ATP + FMN + H+ -> Flavin adenine dinucleotide oxidized + Diphosphate  (cytosol)
   Genes: WP_090971930.1

65. FMN reductase, EC 1.5.1.42
   FMN + H+ + Nicotinamide adenine dinucleotide - reduced -> Reduced FMN + Nicotinamide adenine dinucleotide  (cytosol)
   Genes: WP_090967936.1 or WP_090968673.1 or WP_090968805.1

66. FMN reductase, EC 1.5.1.39
   FMN + H+ + Nicotinamide adenine dinucleotide phosphate - reduced -> Reduced FMN + Nicotinamide adenine dinucleotide phosphate  (cytosol)
   Genes: WP_090967936.1 or WP_090968673.1

67. Erythrose 4-phosphate dehydrogenase, EC 1.2.1.72
   D-Erythrose 4-phosphate + H2O + Nicotinamide adenine dinucleotide <-> 4-Phospho-D-erythronate + 2 H+ + Nicotinamide adenine dinucleotide - reduced  (cytosol)

68. Erythronate 4-phosphate (4per) dehydrogenase, EC 1.1.1.290
   4-Phospho-D-erythronate + Nicotinamide adenine dinucleotide <-> H+ + Nicotinamide adenine dinucleotide - reduced + 2-Oxo-3-hydroxy-4-phosphobutanoate  (cytosol)

69. Glutathione hydralase (periplasmic), EC 3.4.19, 3.4.19.13
   Reduced glutathione + H2O -> Cys-Gly + L-Glutamate  (periplasm)
   Genes: WP_090967363.1 or WP_090967870.1

70. GTP cyclohydrolase I, EC 3.5.4.16
   GTP + H2O -> 2-Amino-4-hydroxy-6-(erythro-1,2,3-trihydroxypropyl)dihydropteridine triphosphate + Formate + H+  (cytosol)
   Genes: WP_090968978.1

71. Dihydroneopterin triphosphate pyrophosphatase, EC 3.6.1.67
   2-Amino-4-hydroxy-6-(erythro-1,2,3-trihydroxypropyl)dihydropteridine triphosphate + H2O -> Dihydroneopterin monophosphate + H+ + Diphosphate  (cytosol)
   Genes: WP_090968481.1 or WP_090969144.1 or WP_090970160.1 or WP_090971112.1

72. Dihydroneopterin monophosphate dephosphorylase, EC 3.6.1.-
   Dihydroneopterin monophosphate + H2O -> Dihydroneopterin + Phosphate  (cytosol)
   Genes: WP_090968481.1 or WP_090968791.1 or WP_090972677.1

73. Dihydroneopterin aldolase reversible, EC 4.1.2.25
   Dihydroneopterin <-> 6-hydroxymethyl dihydropterin + Glycolaldehyde  (cytosol)
   Genes: WP_090968979.1

74. 6-hydroxymethyl-dihydropterin pyrophosphokinase, EC 2.7.6.3
   6-hydroxymethyl dihydropterin + ATP -> 6-hydroxymethyl-dihydropterin pyrophosphate + AMP + H+  (cytosol)
   Genes: WP_090968980.1

75. GTP cyclohydrolase II (25drapp), EC 3.5.4.25
   GTP + 3 H2O -> 2,5-Diamino-6-(ribosylamino)-4-(3H)-pyrimidinone 5'-phosphate + Formate + 2 H+ + Diphosphate  (cytosol)

76. Diaminohydroxyphosphoribosylaminopryrimidine deaminase (25drapp), EC 3.5.4.26
   2,5-Diamino-6-(ribosylamino)-4-(3H)-pyrimidinone 5'-phosphate + H+ + H2O -> 5-Amino-6-(5'-phosphoribosylamino)uracil + Ammonium  (cytosol)
   Genes: WP_090972981.1

77. 5-amino-6-(5-phosphoribosylamino)uracil reductase, EC 1.1.1.193
   5-Amino-6-(5'-phosphoribosylamino)uracil + H+ + Nicotinamide adenine dinucleotide phosphate - reduced -> 5-Amino-6-(5'-phosphoribitylamino)uracil + Nicotinamide adenine dinucleotide phosphate  (cytosol)
   Genes: WP_090968008.1

78. Pyrimidine phosphatase, EC 3.1.3.-
   5-Amino-6-(5'-phosphoribitylamino)uracil + H2O -> 4-(1-D-Ribitylamino)-5-aminouracil + Phosphate  (cytosol)

79. GTP diphosphokinase, EC 2.7.6.5
   ATP + GTP -> AMP + Guanosine 3'-diphosphate 5'-triphosphate + H+  (cytosol)
   Genes: WP_090968594.1 or WP_090973036.1

80. Guanosine 3'-diphosphate 5'-triphosphate 3'-diphosphatase, EC 3.1.7.2
   Guanosine 3'-diphosphate 5'-triphosphate + H2O -> GTP + Diphosphate  (cytosol)
   Genes: WP_090967723.1

81. Guanosine-5'-triphosphate,3'-diphosphate diphosphatase, EC 3.6.1.40
   Guanosine 3'-diphosphate 5'-triphosphate + H2O -> H+ + Phosphate + Guanosine 3',5'-bis(diphosphate)  (cytosol)
   Genes: WP_090967719.1

82. Guanosine-3',5'-bis(diphosphate) 3'-diphosphatase, EC 3.1.7.2
   H2O + Guanosine 3',5'-bis(diphosphate) -> GDP + Diphosphate  (cytosol)
   Genes: WP_090967723.1

83. Isochorismate synthase, EC 5.4.4.2
   Chorismate <-> Isochorismate  (cytosol)
   Genes: WP_090969054.1

84. Isochorismatase, EC 3.3.2.1
   H2O + Isochorismate -> 2,3-Dihydro-2,3-dihydroxybenzoate + Pyruvate  (cytosol)

85. 2,3-dihydro-2,3-dihydroxybenzoate dehydrogenase, EC 1.3.1.28
   2,3-Dihydro-2,3-dihydroxybenzoate + Nicotinamide adenine dinucleotide <-> 2,3-Dihydroxybenzoate + H+ + Nicotinamide adenine dinucleotide - reduced  (cytosol)
   Genes: WP_090968848.1 or WP_090970478.1 or WP_090972542.1 or WP_090972766.1

86. 2,3-dihydroxybenzoate adenylate synthase, EC 2.7.7.58
   2,3-Dihydroxybenzoate + ATP + H+ -> (2,3-Dihydroxybenzoyl)adenylate + Diphosphate  (cytosol)

87. Enterochelin synthase
   3 (2,3-Dihydroxybenzoyl)adenylate + 3 L-seryl-AMP -> 6 AMP + Enterochelin + 9 H+  (cytosol)
   Genes: WP_090969621.1

88. 3-methyl-2-oxobutanoate hydroxymethyltransferase, EC 2.1.2.11
   3-Methyl-2-oxobutanoate + H2O + 5,10-Methylenetetrahydrofolate -> 2-Dehydropantoate + 5,6,7,8-Tetrahydrofolate  (cytosol)
   Genes: WP_090970092.1

89. 2-dehydropantoate 2-reductase, EC 1.1.1.169
   2-Dehydropantoate + H+ + Nicotinamide adenine dinucleotide phosphate - reduced -> Nicotinamide adenine dinucleotide phosphate + (R)-Pantoate  (cytosol)
   Genes: WP_090967321.1 or WP_090969292.1

90. NAD diphosphatase, EC 3.6.1.9
   H2O + Nicotinamide adenine dinucleotide -> AMP + 2 H+ + NMN  (cytosol)
   Genes: WP_090967349.1 or WP_090972731.1

91. Nicotinamide-nucleotide adenylyltransferase, EC 2.7.7.18
   ATP + H+ + NMN -> Nicotinamide adenine dinucleotide + Diphosphate  (cytosol)
   Genes: WP_090971631.1

92. NAD kinase, EC 2.7.1.23
   ATP + Nicotinamide adenine dinucleotide -> ADP + H+ + Nicotinamide adenine dinucleotide phosphate  (cytosol)
   Genes: WP_090971124.1

93. NAD nucleosidase, EC 3.5.1.-
   H2O + Nicotinamide adenine dinucleotide -> ADPribose + H+ + Nicotinamide  (cytosol)

94. Nicotinamidase, EC 3.5.1.19
   H2O + Nicotinamide -> Nicotinate + Ammonium  (cytosol)
   Genes: WP_090967460.1 or WP_090969582.1

95. Ribosylnicotinamide kinase, EC 2.7.1.22
   ATP + N Ribosylnicotinamide C11H15N2O5 -> ADP + H+ + NMN  (cytosol)
   Genes: WP_090969241.1

96. (L-seryl)adenylate synthase
   ATP + H+ + L-Serine <-> Diphosphate + L-seryl-AMP  (cytosol)

97. Thiamine kinase, EC 2.7.1.89
   ATP + Thiamin -> ADP + H+ + Thiamin monophosphate  (cytosol)
   Genes: WP_090971434.1

98. Thiamine-phosphate kinase, EC 2.7.4.16
   ATP + Thiamin monophosphate -> ADP + Thiamine diphosphate  (cytosol)
   Genes: WP_090972073.1

99. D-alanine transaminase
   D-Alanine + Pyridoxal 5'-phosphate -> Pyridoxamine 5'-phosphate + Pyruvate  (cytosol)
   Genes: WP_090970528.1

100. Hypothetical enyme, EC 3.1.3.74
   H2O + Pyridoxamine 5'-phosphate -> Phosphate + Pyridoxamine  (cytosol)
   Genes: WP_090972414.1

101. Pyridoxamine kinase, EC 2.7.1.35
   ATP + Pyridoxamine -> ADP + H+ + Pyridoxamine 5'-phosphate  (cytosol)
   Genes: WP_090969182.1

102. Pyridoxamine 5'-phosphate oxidase, EC 1.4.3.5
   H2O + O2 + Pyridoxamine 5'-phosphate -> Hydrogen peroxide + Ammonium + Pyridoxal 5'-phosphate  (cytosol)
   Genes: WP_090967963.1

103. Alanine transaminase
   L-Alanine + Pyridoxal 5'-phosphate -> Pyridoxamine 5'-phosphate + Pyruvate  (cytosol)
   Genes: WP_090970528.1

104. Pyridoxal 5-phosphate phosphatase, EC 3.1.3.74
   H2O + Pyridoxal 5'-phosphate -> Phosphate + Pyridoxal  (cytosol)
   Genes: WP_090968440.1 or WP_090969182.1 or WP_090972414.1

105. Pyridoxal kinase, EC 2.7.1.35
   ATP + Pyridoxal -> ADP + H+ + Pyridoxal 5'-phosphate  (cytosol)
   Genes: WP_090969182.1

106. Pyridoxine 5'-phosphate oxidase, EC 1.4.3.5
   O2 + Pyridoxine 5'-phosphate -> Hydrogen peroxide + Pyridoxal 5'-phosphate  (cytosol)
   Genes: WP_090967963.1

107. Pyridoxine 5-phosphate phosphatase, EC 3.1.3.74
   H2O + Pyridoxine 5'-phosphate -> Phosphate + Pyridoxine  (cytosol)
   Genes: WP_090968440.1 or WP_090969182.1 or WP_090972414.1

108. Pyridoxine kinase, EC 2.7.1.35
   ATP + Pyridoxine -> ADP + H+ + Pyridoxine 5'-phosphate  (cytosol)
   Genes: WP_090969182.1

Genes: WP_090972770.1, WP_090968292.1, WP_090968293.1, WP_090970528.1, WP_090967643.1, WP_090968965.1, WP_090968008.1, WP_090968268.1, WP_090968990.1, WP_090968177.1, WP_090972274.1, WP_090969922.1, WP_090968848.1, WP_090970478.1, WP_090972542.1, WP_090972766.1, WP_090968786.1, WP_090970407.1, WP_090967398.1, WP_090969041.1, WP_090968979.1, WP_090972981.1, WP_090968009.1, WP_090972562.1, WP_090969068.1, WP_090970325.1, WP_090971597.1, WP_090971725.1, WP_090967615.1, WP_090970616.1, WP_090968481.1, WP_090968791.1, WP_090972677.1, WP_090969144.1, WP_090970160.1, WP_090971112.1, WP_090970629.1, WP_090967321.1, WP_090969292.1, WP_090971977.1, WP_090970729.1, WP_090969621.1, WP_090970698.1, WP_090971930.1, WP_090967936.1, WP_090968673.1, WP_090968805.1, WP_090969034.1, WP_090969245.1, WP_090967723.1, WP_090967363.1, WP_090969030.1, WP_090967647.1, WP_090967870.1, WP_090972474.1, WP_090968978.1, WP_090967719.1, WP_090968594.1, WP_090973036.1, WP_090972574.1, WP_090968980.1, WP_090972414.1, WP_090969054.1, WP_090971612.1, WP_090972908.1, WP_090971973.1, WP_090972613.1, WP_090972607.1, WP_090970092.1, WP_090967349.1, WP_090972731.1, WP_090971124.1, WP_090971631.1, WP_090967460.1, WP_090969582.1, WP_090968379.1, WP_090967970.1, WP_090969051.1, WP_090968989.1, WP_090971086.1, WP_090967963.1, WP_090968440.1, WP_090969182.1, WP_090968991.1, WP_090969324.1, WP_090969032.1, WP_090970796.1, WP_090967772.1, WP_090972065.1, WP_090971864.1, WP_090972920.1, WP_090971182.1, WP_090971189.1, WP_090969241.1, WP_090971257.1, WP_090972275.1, WP_090969049.1, WP_090970074.1, WP_090969050.1, WP_090971197.1, WP_090971434.1, WP_090972073.1, WP_090969031.1, WP_090967781.1